Pathway: Novobiocin biosynthesis - Dolichospermum heterosporum
KEGG pathway dht00401
Organism: Dolichospermum heterosporum (Prokaryotes > Bacteria > Cyanobacteriota > Dolichospermum)
Projected from a reference pathway through KEGG orthologs, so not all of it need apply to this organism.
Only part of this genome's gene assignments is listed here.
Class: Metabolism > Biosynthesis of other secondary metabolites

Reactions:
  L-Tyrosine <=> 3-(4-Hydroxyphenyl)pyruvate. L-Tyrosine + 2-Oxoglutarate <=> 3-(4-Hydroxyphenyl)pyruvate + L-Glutamate (R00734, EC 2.6.1.1). Catalysed by aspartate aminotransferase: NG743_26380.
